Secondary metabolism > phenolics > flavonoid biosynthesis > polyketide/acetate pathway > hydroxyacyl-CoA dehydrogenase (HCD)
Capsicum annuum, MapMan bin assignment (PLAZA 5.0)

Identifier: 9.2.2.1.2
Parent bin: Secondary metabolism > phenolics > flavonoid biosynthesis > polyketide/acetate pathway

Genes assigned to this bin (1):
- CAN.G694.28
